Organism: Daedalea quercina L-15889. Proteins placed by automatic annotation (unreviewed entries).

Other members. Genes: DAEQUDRAFT_727069 (A0A165Q978)

Pathway: L-lysine degradation via saccharopine pathway (amino-acid degradation) in Daedalea quercina L-15889.
